Organism: Triticum dicoccoides
Source: MapMan bin assignment (PLAZA 5.0)

Genes assigned to this bin (8):
- LOC119292373 (alanine--tRNA ligase-like)
- LOC119295708 (alanine--tRNA ligase-like)
- LOC119328690 (alanine--tRNA ligase, chloroplastic/mitochondrial-like)
- LOC119336523 (alanine--tRNA ligase, chloroplastic/mitochondrial-like)
- TRIDC4AG040610
- TRIDC4BG022020
- TRIDC7AG030530
- TRIDC7BG021760

MapMan bin: Protein biosynthesis > aminoacyl-tRNA synthetase activities > alanine-tRNA ligase
Identifier: 17.2.1
Parent bin: Protein biosynthesis > aminoacyl-tRNA synthetase activities
